Organism: Orbilia oligospora ATCC 24927. Proteins placed by automatic annotation (unreviewed entries).

Member. Genes: AOL_s00210g131 (G1XRX3)
  ATP + H2O = ADP + phosphate + H(+) [RHEA:13065]
Other members. Genes: MEF1 (AOL_s00004g229, G1WY69)

Pathway: polypeptide chain elongation (protein biosynthesis) in Orbilia oligospora ATCC 24927.
